A KEGG organism pathway
Organism: Aminirod propionatiphilus (Prokaryotes > Bacteria > Synergistota > Aminirod)
The steps and any description are KEGG's general ones. This genome's genes are matched to them by orthology.

Reactions
3-Oxohexanoyl-CoA <=> Butanoyl-CoA + Acetyl-CoA. Acetyl-CoA + Butanoyl-CoA <=> CoA + 3-Oxohexanoyl-CoA (R01177, EC 2.3.1.9). Catalysed by acetyl-CoA C-acetyltransferase: KIH16_08290.
Acetoacetyl-CoA <=> Acetyl-CoA. 2 Acetyl-CoA <=> CoA + Acetoacetyl-CoA (R00238, EC 2.3.1.9). Catalysed by acetyl-CoA C-acetyltransferase: KIH16_08290.
Hexadecanoic acid <=> Palmitoyl-CoA. ATP + Hexadecanoic acid + CoA <=> AMP + Palmitoyl-CoA + Diphosphate (R01280, EC 6.2.1.3). Catalysed by long-chain-fatty-acid---CoA ligase: KIH16_13985.
Primary alcohol <=> Aldehyde. Primary alcohol + NAD+ <=> Aldehyde + NADH + H+ (R00623, EC 1.1.1.1). Catalysed by alcohol dehydrogenase: KIH16_12150.

The pathway described above: Fatty acid degradation - Aminirod propionatiphilus
KEGG pathway aprp00071
Class: Metabolism > Lipid metabolism

Modules complete in this genome
beta-Oxidation, acyl-CoA synthesis (M00086)
